Pathway: Glyoxylate and dicarboxylate metabolism - Shewanella mangrovisoli
KEGG pathway smay00630
Organism: Shewanella mangrovisoli (Prokaryotes > Bacteria > other Gammaproteobacteria > Shewanella)
Genes are placed on KEGG's reference pathway by orthology. The organism may not use every step.
Class: Metabolism > Carbohydrate metabolism

Glyoxylate cycle (module M00012, complete in this genome):
1. Acetyl-CoA + Oxaloacetate <=> Citrate. Citrate + CoA <=> Acetyl-CoA + H2O + Oxaloacetate (R00351, EC 2.3.3.1, 2.3.3.5). Catalysed by citrate synthase: K0H60_08850; 2-methylcitrate synthase: prpC (K0H60_19175).
2. Citrate <=> cis-Aconitate. Citrate <=> cis-Aconitate + H2O (R01325, EC 4.2.1.3). Catalysed by aconitate hydratase 2 / 2-methylisocitrate dehydratase: acnB (K0H60_02510).
3. cis-Aconitate <=> Isocitrate. Isocitrate <=> cis-Aconitate + H2O (R01900, EC 4.2.1.3). Catalysed by aconitate hydratase 2 / 2-methylisocitrate dehydratase: acnB.
4. Isocitrate => Glyoxylate. Isocitrate <=> Succinate + Glyoxylate (R00479, EC 4.1.3.1). Catalysed by isocitrate/methylisocitrate lyase: aceA (K0H60_14795).
5. Acetyl-CoA + Glyoxylate <=> (S)-Malate. (S)-Malate + CoA <=> Acetyl-CoA + H2O + Glyoxylate (R00472, EC 2.3.3.9). Catalysed by malate synthase: aceB (K0H60_14800).
6. (S)-Malate <=> Oxaloacetate. (S)-Malate + NAD+ <=> Oxaloacetate + NADH + H+ (R00342, EC 1.1.1.37). Catalysed by malate dehydrogenase: mdh (K0H60_17590).

Photorespiration (module M00532, partly present):
1. D-Ribulose 1,5-bisphosphate => 2-Phosphoglycolate + 3-Phospho-D-glycerate. Reaction R03140. No gene is listed for this step.
2. 2-Phosphoglycolate => Glycolate. 2-Phosphoglycolate + H2O <=> Glycolate + Orthophosphate (R01334, EC 3.1.3.18). Catalysed by phosphoglycolate phosphatase: K0H60_12960, K0H60_19405.
3. Glycolate + Oxygen <=> Glyoxylate + Hydrogen peroxide. Reaction R00475. No gene is listed for this step.
4. Hydrogen peroxide => Oxygen. 2 Hydrogen peroxide <=> Oxygen + 2 H2O (R00009, EC 1.11.1.6). Catalysed by catalase: katB (K0H60_04815), K0H60_13545.
5. From the product of step 3: Glyoxylate + L-Glutamate => 2-Oxoglutarate + Glycine. Glycine + 2-Oxoglutarate <=> Glyoxylate + L-Glutamate (R00372, EC 2.6.1.44). Catalysed by alanine-glyoxylate transaminase / serine-glyoxylate transaminase / serine-pyruvate transaminase: K0H60_02095.
  Alternative to step 5: Glyoxylate => Glycine. L-Alanine + Glyoxylate <=> Pyruvate + Glycine (R00369, EC 2.6.1.44). Catalysed by alanine-glyoxylate transaminase / serine-glyoxylate transaminase / serine-pyruvate transaminase: K0H60_02095.
6. Glycine => L-Serine. 5,10-Methylenetetrahydrofolate + Glycine + H2O <=> Tetrahydrofolate + L-Serine (R00945, EC 2.1.2.1). Catalysed by glycine hydroxymethyltransferase: K0H60_05835.
7. L-Serine + Glyoxylate <=> Hydroxypyruvate + Glycine (R00588, EC 2.6.1.45). Catalysed by alanine-glyoxylate transaminase / serine-glyoxylate transaminase / serine-pyruvate transaminase: K0H60_02095.
8. Hydroxypyruvate => D-Glycerate. D-Glycerate + NAD+ <=> Hydroxypyruvate + NADH + H+ (R01388, EC 1.1.1.29). Catalysed by glycerate dehydrogenase: K0H60_16060.
9. D-Glycerate => 3-Phospho-D-glycerate. Reaction R01514. No gene is listed for this step.
10. From the product of step 7: Glycine => Ammonia. Glycine + Tetrahydrofolate + NAD+ <=> 5,10-Methylenetetrahydrofolate + Ammonia + CO2 + NADH + H+ (R01221, EC 1.4.1.27). Catalysed by glycine cleavage system P protein (glycine dehydrogenase): gcvP (K0H60_17535); dihydrolipoyl dehydrogenase: lpdA (K0H60_02485); glycine cleavage system T protein (aminomethyltransferase): gcvT (K0H60_17545); glycine cleavage system H protein: gcvH (K0H60_17540).

Further reactions:
  Acetyl-CoA => Acetoacetyl-CoA. 2 Acetyl-CoA <=> CoA + Acetoacetyl-CoA (R00238, EC 2.3.1.9). Catalysed by acetyl-CoA C-acetyltransferase: K0H60_13960.
  Formate <=> CO2. Formate + NAD+ <=> H+ + CO2 + NADH (R00519, EC 1.17.1.9). Catalysed by formate dehydrogenase major subunit: fdhF (K0H60_16540), K0H60_19565, K0H60_19585; formate dehydrogenase iron-sulfur subunit: fdxH (K0H60_00740), fdxH (K0H60_10550), fdh3B (K0H60_19570), fdh3B (K0H60_19590); formate dehydrogenase subunit gamma: K0H60_00745, K0H60_10555, K0H60_19575, K0H60_19595.
  Glycolate <=> Glyoxylate. Glycolate + NAD+ <=> Glyoxylate + NADH + H+ (R00717, EC 1.1.1.29). Catalysed by glycerate dehydrogenase: K0H60_16060.
  L-Glutamate => L-Glutamine. ATP + L-Glutamate + Ammonia <=> ADP + Orthophosphate + L-Glutamine (R00253, EC 6.3.1.2). Catalysed by glutamine synthetase: glnA (K0H60_01820), K0H60_15510.
  D-Glycerate => 2-Phospho-D-glycerate. D-Glycerate + ATP <=> 2-Phospho-D-glycerate + ADP (R08572, EC 2.7.1.165). Catalysed by glycerate 2-kinase: K0H60_13555.
  Acetate => Acetyl-CoA. ATP + Acetate + CoA <=> AMP + Diphosphate + Acetyl-CoA (R00235, EC 6.2.1.1). Catalysed by acetyl-CoA synthetase: acs (K0H60_12720).
  4-Hydroxy-2-oxoglutarate <=> Pyruvate + Glyoxylate (R00470, EC 4.1.3.42). Catalysed by 2-dehydro-3-deoxyphosphogluconate aldolase / (4S)-4-hydroxy-2-oxoglutarate aldolase: K0H60_10785.
  N-Formylderivatives => Formate. 10-Formyltetrahydrofolate + H2O <=> Formate + Tetrahydrofolate (R00944, EC 3.5.1.10). Catalysed by formyltetrahydrofolate deformylase: purU (K0H60_14205).

Other genes on the map:
  K0H60_12900: NAD(P)-dependent oxidoreductase

Modules complete in this genome:
  Glyoxylate cycle (M00012)
  Glycine cleavage system (M00621)
